A KEGG organism pathway
Organism: Mycoplasma phocoenae (Prokaryotes > Bacteria > Mycoplasmatota > Mycoplasma)
Genes are placed on KEGG's reference pathway by orthology. The organism may not use every step.
Only part of this genome's gene assignments is listed here.

Genes:
- ligA (HGG69_01235): DNA ligase (NAD+) [K01972; EC 6.5.1.2]
- mutM (HGG69_00435): formamidopyrimidine-DNA glycosylase [K10563; EC 3.2.2.23, 4.2.99.18]

Name of this pathway: Base excision repair - Mycoplasma phocoenae
KEGG pathway mphe03410
Class: Genetic Information Processing > Replication and repair

Base excision repair (BER) is the predominant DNA damage repair pathway for the processing of small base lesions, derived from oxidation and alkylation damages. BER is normally defined as DNA repair initiated by lesion-specific DNA glycosylases and completed by either of the two sub-pathways: short-patch BER where only one nucleotide is replaced and long-patch BER where 2-13 nucleotides are replaced. Each sub-pathway of BER relies on the formation of protein complexes that assemble at the site of the DNA lesion and facilitate repair in a coordinated fashion. This process of complex formation appears to provide an increase in specificity and efficiency to the BER pathway, thereby facilitating the maintenance of genome integrity by preventing the accumulation of highly toxic repair intermediates.
